IMP biosynthesis via salvage pathway in Streptomyces sviceus ATCC 29083

Class: Purine metabolism. Proteins placed by automatic annotation (unreviewed entries).

Sub-pathway: IMP from hypoxanthine
Step 1 of 1: hypoxanthine phosphoribosyltransferase (EC 2.4.2.8). Genes: SSEG_04421 (B5HYD6)
  IMP + diphosphate = hypoxanthine + 5-phospho-alpha-D-ribose 1-diphosphate [RHEA:17973]
  GMP + diphosphate = guanine + 5-phospho-alpha-D-ribose 1-diphosphate [RHEA:25424]
